A KEGG organism pathway
Organism: Bacillus subtilis subsp. subtilis 168 (Prokaryotes > Bacteria > Bacilli > Bacillus)

## Reaction sequence 1 (genes listed for only part of it)
1) Pimeloyl-[acyl-carrier protein] => 8-Amino-7-oxononanoate. Pimeloyl-[acyl-carrier protein] + L-Alanine <=> 8-Amino-7-oxononanoate + Acyl-carrier protein + CO2 (R10124, EC 2.3.1.47). Catalysed by 8-amino-7-oxononanoate synthase: bioF (BSU30220).
2) New starting compound: Pimeloyl-CoA => 8-Amino-7-oxononanoate. Pimeloyl-CoA + L-Alanine <=> 8-Amino-7-oxononanoate + CoA + CO2 (R03210, EC 2.3.1.47). Catalysed by 8-amino-7-oxononanoate synthase: bioF.
3) 8-Amino-7-oxononanoate => 7,8-Diaminononanoate. Reaction R03231. No gene is listed for this step.
  Alternative to step 3: 8-Amino-7-oxononanoate => 7,8-Diaminononanoate. L-Lysine + 8-Amino-7-oxononanoate <=> L-2-Aminoadipate 6-semialdehyde + 7,8-Diaminononanoate (R10699, EC 2.6.1.105). Catalysed by lysine---8-amino-7-oxononanoate aminotransferase: bioA (BSU30230).
4) 7,8-Diaminononanoate => Dethiobiotin. ATP + 7,8-Diaminononanoate + CO2 <=> ADP + Orthophosphate + Dethiobiotin (R03182, EC 6.3.3.3). Catalysed by dethiobiotin synthetase: bioD (BSU30210).
5) Dethiobiotin => Biotin. Dethiobiotin + Sulfur donor + 2 S-Adenosyl-L-methionine + 2 e- + 2 H+ <=> Biotin + 2 L-Methionine + 2 5'-Deoxyadenosine (R01078, EC 2.8.1.6). Catalysed by biotin synthase: bioB (BSU30200).

## Reaction sequence 2 (genes listed for only part of it)
1) Malonyl-[acyl-carrier protein] => Malonyl-[acp] methyl ester. Reaction R09543. No gene is listed for this step.
2) Malonyl-[acp] methyl ester => 3-Ketoglutaryl-[acp] methyl ester. Malonyl-[acp] methyl ester + Malonyl-[acyl-carrier protein] <=> 3-Ketoglutaryl-[acp] methyl ester + CO2 + Acyl-carrier protein (R10115, EC 2.3.1.179). Catalysed by 3-oxoacyl-[acyl-carrier-protein] synthase II: fabF (BSU11340).
3) 3-Ketoglutaryl-[acp] methyl ester => 3-Hydroxyglutaryl-[acp] methyl ester. 3-Ketoglutaryl-[acp] methyl ester + NADPH + H+ <=> 3-Hydroxyglutaryl-[acp] methyl ester + NADP+ (R10116, EC 1.1.1.100). Catalysed by 3-oxoacyl-[acyl-carrier protein] reductase: fabG (BSU15910), fabG (BSU16870), fabG (BSU29420).
4) 3-Hydroxyglutaryl-[acp] methyl ester => Enoylglutaryl-[acp] methyl ester. 3-Hydroxyglutaryl-[acp] methyl ester <=> Enoylglutaryl-[acp] methyl ester + H2O (R10117, EC 4.2.1.59). Catalysed by 3-hydroxyacyl-[acyl-carrier-protein] dehydratase: fabZ (BSU36370).
5) Enoylglutaryl-[acp] methyl ester => Glutaryl-[acp] methyl ester. Enoylglutaryl-[acp] methyl ester + NADPH + H+ <=> Glutaryl-[acp] methyl ester + NADP+ (R10118, EC 1.3.1.10). Catalysed by enoyl-[acyl-carrier protein] reductase I: fabI (BSU11720).
6) Glutaryl-[acp] methyl ester => 3-Ketopimeloyl-[acp] methyl ester. Glutaryl-[acp] methyl ester + Malonyl-[acyl-carrier protein] <=> 3-Ketopimeloyl-[acp] methyl ester + CO2 + Acyl-carrier protein (R10119, EC 2.3.1.179). Catalysed by 3-oxoacyl-[acyl-carrier-protein] synthase II: fabF.
7) 3-Ketopimeloyl-[acp] methyl ester => 3-Hydroxypimeloyl-[acp] methyl ester. 3-Ketopimeloyl-[acp] methyl ester + NADPH + H+ <=> 3-Hydroxypimeloyl-[acp] methyl ester + NADP+ (R10120, EC 1.1.1.100). Catalysed by 3-oxoacyl-[acyl-carrier protein] reductase: fabG.
8) 3-Hydroxypimeloyl-[acp] methyl ester => Enoylpimeloyl-[acp] methyl ester. 3-Hydroxypimeloyl-[acp] methyl ester <=> Enoylpimeloyl-[acp] methyl ester + H2O (R10121, EC 4.2.1.59). Catalysed by 3-hydroxyacyl-[acyl-carrier-protein] dehydratase: fabZ.
9) Enoylpimeloyl-[acp] methyl ester => Pimeloyl-[acyl-carrier protein] methyl ester. Enoylpimeloyl-[acp] methyl ester + NADPH + H+ <=> Pimeloyl-[acyl-carrier protein] methyl ester + NADP+ (R10122, EC 1.3.1.10). Catalysed by enoyl-[acyl-carrier protein] reductase I: fabI.
10) Pimeloyl-[acyl-carrier protein] methyl ester => Pimeloyl-[acyl-carrier protein]. Reaction R09725. No gene is listed for this step.

## Further reactions
  Pimelate => Pimeloyl-CoA. ATP + Pimelate + CoA <=> AMP + Diphosphate + Pimeloyl-CoA (R03209, EC 6.2.1.14). Catalysed by 6-carboxyhexanoate--CoA ligase: bioW (BSU30240).
  Long-chain acyl-[acyl-carrier protein] => Pimeloyl-[acyl-carrier protein]. Long-chain acyl-[acyl-carrier protein] + 2 Reduced flavodoxin + 3 Oxygen <=> Pimeloyl-[acyl-carrier protein] + n-Alkanal + 2 Oxidized flavodoxin + 3 H2O (R10123, EC 1.14.14.46). Catalysed by pimeloyl-[acyl-carrier protein] synthase: bioI (BSU30190).
  8-Amino-7-(carboxyamino)nonanoate => Dethiobiotin. 8-Amino-7-(carboxyamino)nonanoate + ATP <=> Dethiobiotin + ADP + Orthophosphate (R12934, EC 6.3.3.3). Catalysed by dethiobiotin synthetase: bioD.
  Biotin => Biotinyl-5'-AMP. ATP + Biotin <=> Diphosphate + Biotinyl-5'-AMP (R01074, EC 6.3.4.15). Catalysed by BirA family transcriptional regulator, biotin operon repressor / biotin---[acetyl-CoA-carboxylase] ligase: birA (BSU22440).
  Biotinyl-5'-AMP => Holo-[carboxylase]. Biotinyl-5'-AMP + Apo-[carboxylase] <=> AMP + Holo-[carboxylase] (R05145, EC 6.3.4.15). Catalysed by BirA family transcriptional regulator, biotin operon repressor / biotin---[acetyl-CoA-carboxylase] ligase: birA.

Name of this pathway: Biotin metabolism - Bacillus subtilis subsp. subtilis 168
KEGG pathway bsu00780
Class: Metabolism > Metabolism of cofactors and vitamins

Biotin (vitamin H or vitamin B7) is the essential cofactor of biotin-dependent carboxylases, such as pyruvate carboxylase and acetyl-CoA carboxylase. Mammals cannot synthesize biotin, while in bacteria, fungi, and plants it is synthesized from pimelate thioester through different pathways. In E. coli and many organisms, pimelate thioester is derived from malonyl-ACP. The pathway starts with the methylation to malonyl-ACP methyl ester, followed by the fatty acid chain elongation cycle to form pimeloyl-ACP methyl ester, which is then demethylated to form pimeloyl-ACP. Pimeloyl-ACP is converted to biotin through the final four steps in the biotin bicyclic ring assembly, which are conserved among biotin-producing organisms. In B. subtilis, biotin is derived from pimeloyl-ACP formed by oxidative cleavage of long-chain acyl-ACPs. Some bacteria synthesize biotin from pimeloyl-CoA derived from pimelate. Biotin is covalently attached to biotin-dependent carboxylase by biotin protein ligase, also known as holocarboxylase synthase in mammals, to form an active holocarboxylase. After degradation of the biotinylated carboxylase into biocytin, it is further degraded by biotinidase to release free biotin, which is recycled in holocarboxylase synthesis. Biotin is catabolized by beta-oxidation of the valeric acid side chain or oxidation of sulfur in the heterocyclic ring.

## Modules complete in this genome
  Biotin biosynthesis, pimeloyl-ACP/CoA => biotin (M00123)
  Biotin biosynthesis, BioI pathway, long-chain-acyl-ACP => pimeloyl-ACP => biotin (M00573)
  Biotin biosynthesis, BioW pathway, pimelate => pimeloyl-CoA => biotin (M00577)
